Ubiquinone and other terpenoid-quinone biosynthesis in Escherichia coli ERR2221221
Subsystem of AGORA2 Escherichia coli ERR2221221, a genome-scale metabolic model of Escherichia coli ERR2221221, version 2.01. It holds 28 reactions and 16 genes.

1. oxidoreductase, EC 1.14.13.-
   2-Octaprenyl-3-methyl-6-methoxy-1,4-benzoquinone + NADPH + O2 -> H2O + NADP+ + 2-Octaprenyl-3-methyl-5-hydroxy-6-methoxy-1,4-benzoquinone  (cytosol)
   Genes: ERR2221221.contigs.RAST.CDS.3620

2. 3-demethylubiquinone-9 3-o-methyltransferase, EC 2.1.1.64
   S-Adenosyl-L-methionine + 2-Octaprenyl-3-methyl-5-hydroxy-6-methoxy-1,4-benzoquinone <-> S-Adenosyl-L-homocysteine + Ubiquinone-8  (cytosol)
   Genes: ERR2221221.contigs.RAST.CDS.4616

3. S-adenosylmethione,2-demthylmenaquinone methyltransferase (menaquinone 7)
   S-Adenosyl-L-homocysteine + Menaquinol 7 + NADP+ -> 2-Demethylmenaquinone 7 + S-Adenosyl-L-methionine + NADPH  (cytosol)

4. 1,4-dihydroxy-2-naphthoate polyprenyltransferase, EC 2.5.1.74
   2-Demethylmenaquinone 7 + CO2 + NADH + Diphosphate -> 1,4-Dihydroxy-2-naphthoate + all-trans-Heptaprenyl diphosphate + NAD+  (cytosol)

5. 1,4-dihydroxy-2-naphthoate octaprenyltransferase
   1,4-Dihydroxy-2-naphthoate + all-trans-Octaprenyl diphosphate -> 2-Demethylmenaquinone 8 + CO2 + H+ + Diphosphate  (cytosol)

6. S-adenosylmethione:2-demthylmenaquinone methyltransferase (menaquinone 8)
   2-Demethylmenaquinone 8 + S-Adenosyl-L-methionine <-> S-Adenosyl-L-homocysteine + H+ + Menaquinone 8  (cytosol)

7. 1,4-dihydroxy-2-naphthoate octaprenyltransferase, EC 2.5.1.74
   1,4-Dihydroxy-2-naphthoate + H+ + all-trans-Octaprenyl diphosphate -> 2-Demethylmenaquinol 8 + CO2 + Diphosphate  (cytosol)

8. S-adenosylmethione:2-demthylmenaquinole methyltransferase (menaquinone 8), EC 2.1.1.163
   2-Demethylmenaquinol 8 + S-Adenosyl-L-methionine -> S-Adenosyl-L-homocysteine + H+ + Menaquinol 8  (cytosol)

9. 3-Dimethylubiquinonol 3-methyltransferase, EC 2.1.1.64
   2-Octaprenyl-3-methyl-5-hydroxy-6-methoxy-1,4-benzoquinol + S-Adenosyl-L-methionine -> S-Adenosyl-L-homocysteine + H+ + Ubiquinol-8  (cytosol)

10. 2-octaprenyl-6-hydroxyphenol methylase, EC 2.1.1.222, 2.1.1.64
   2-Octaprenyl-6-hydroxyphenol + S-Adenosyl-L-methionine -> 2-Octaprenyl-6-methoxyphenol + S-Adenosyl-L-homocysteine + H+  (cytosol)
   Genes: ERR2221221.contigs.RAST.CDS.4616

11. 2-octaprenyl-6-methoxyphenol hydroxylase, EC 1.14.13.-
   2-Octaprenyl-6-methoxyphenol + O2 -> 2-Octaprenyl-6-methoxy-1,4-benzoquinone + H2O  (cytosol)
   Genes: ERR2221221.contigs.RAST.CDS.978

12. 2-octaprenyl-6-methoxyphenol hydroxylase (anaerobic), EC 1.14.13.-
   2-Octaprenyl-6-methoxyphenol + 2 ATP + 3 H2O + NAD+ -> 2-Octaprenyl-6-methoxy-1,4-benzoquinol + 2 ADP + 3 H+ + NADH + 2 phosphate  (cytosol)

13. 2-Octaprenyl-6-methoxy-benzoquinol methylase, EC 2.1.1.201
   2-Octaprenyl-6-methoxy-1,4-benzoquinol + S-Adenosyl-L-methionine -> 2-Octaprenyl-3-methyl-6-methoxy- 1,4-benzoquinol + S-Adenosyl-L-homocysteine + H+  (cytosol)

14. 2-Octaprenyl-3-methyl-6-methoxy-1,4-benzoquinol hydroxylase (anaerobic), EC 1.14.13.-
   2-Octaprenyl-3-methyl-6-methoxy- 1,4-benzoquinol + 2 ATP + 3 H2O + NAD+ -> 2-Octaprenyl-3-methyl-5-hydroxy-6-methoxy-1,4-benzoquinol + 2 ADP + 3 H+ + NADH + 2 phosphate  (cytosol)

15. Chorismate pyruvate lyase, EC 4.1.3.40
   chorismate -> 4-hydroxybenzoate + Pyruvate  (cytosol)
   Genes: ERR2221221.contigs.RAST.CDS.2481

16. Hydroxybenzoate octaprenyltransferase, EC 2.5.1.39
   4-hydroxybenzoate + all-trans-Octaprenyl diphosphate -> 3-Octaprenyl-4-hydroxybenzoate + Diphosphate  (cytosol)
   Genes: ERR2221221.contigs.RAST.CDS.2480

17. Octaprenyl-hydroxybenzoate decarboxylase, EC 4.1.1.-
   3-Octaprenyl-4-hydroxybenzoate + H+ -> 2-Octaprenylphenol + CO2  (cytosol)
   Genes: ERR2221221.contigs.RAST.CDS.1100 or ERR2221221.contigs.RAST.CDS.3015 or ERR2221221.contigs.RAST.CDS.4699

18. R04987, EC 1.14.13.-
   2-Octaprenylphenol + H+ + NADPH + O2 -> 2-Octaprenyl-6-hydroxyphenol + H2O + NADP+  (cytosol)
   Genes: ERR2221221.contigs.RAST.CDS.1106

19. 2-Octaprenylphenol hydroxylase (anaerobic)
   2-Octaprenylphenol + 2 ATP + 3 H2O + NAD+ -> 2-Octaprenyl-6-hydroxyphenol + 2 ADP + 3 H+ + NADH + 2 phosphate  (cytosol)

20. 2 succinyl 6 hydroxy 2 4 cyclohexadiene 1 carboxylate synthase, EC 4.2.99.20, 2.2.1.9
   2-Oxoglutarate + H+ + Isochorismate <-> 2-Succinyl-6-hydroxy-2,4-cyclohexadiene-1-carboxylate + CO2 + Pyruvate  (cytosol)

21. O-succinylbenzoate-CoA synthase, EC 4.2.1.-
   2-Succinyl-6-hydroxy-2,4-cyclohexadiene-1-carboxylate -> H2O + o-Succinylbenzoate  (cytosol)
   Genes: ERR2221221.contigs.RAST.CDS.4649

22. o-succinylbenzoate-CoA ligase, EC 6.2.1.26
   ATP + CoA + o-Succinylbenzoate -> AMP + Diphosphate + O-Succinylbenzoyl-CoA  (cytosol)
   Genes: ERR2221221.contigs.RAST.CDS.4648

23. 1,4-dihydroxy-2-naphthoyl-CoA synthase
   H+ + O-Succinylbenzoyl-CoA -> 1,4-Dihydroxy-2-naphthoyl-CoA + H2O  (cytosol)
   Genes: ERR2221221.contigs.RAST.CDS.4650

24. 1,4-dihydroxy-2-naphthoyl-CoA hydrolase
   1,4-Dihydroxy-2-naphthoyl-CoA + H2O -> CoA + 1,4-Dihydroxy-2-naphthoate + H+  (cytosol)

25. naphthoate synthase, EC 4.1.3.36
   O-Succinylbenzoyl-CoA -> CoA + 1,4-Dihydroxy-2-naphthoate  (cytosol)
   Genes: ERR2221221.contigs.RAST.CDS.4650

26. isochorismate synthase, EC 5.4.99.6
   chorismate <-> Isochorismate  (cytosol)
   Genes: ERR2221221.contigs.RAST.CDS.4653 or ERR2221221.contigs.RAST.CDS.3689 or ERR2221221.contigs.RAST.CDS.4653

27. 2-succinyl-5-enolpyruvyl-6-hydroxy-3-cyclohexene-1-carboxylic-acid synthase, EC 2.2.1.9
   2-Oxoglutarate + H+ + Isochorismate -> 2-Succinyl-5-enolpyruvyl-6-hydroxy-3-cyclohexene-1-carboxylate + CO2  (cytosol)
   Genes: ERR2221221.contigs.RAST.CDS.4652

28. 2-succinyl-6-hydroxy-2,4-cyclohexadiene-1-carboxylate synthase, EC 4.2.99.20
   2-Succinyl-5-enolpyruvyl-6-hydroxy-3-cyclohexene-1-carboxylate -> 2-Succinyl-6-hydroxy-2,4-cyclohexadiene-1-carboxylate + Pyruvate  (cytosol)
   Genes: ERR2221221.contigs.RAST.CDS.4651

Genes: ERR2221221.contigs.RAST.CDS.3620, ERR2221221.contigs.RAST.CDS.978, ERR2221221.contigs.RAST.CDS.2481, ERR2221221.contigs.RAST.CDS.4650, ERR2221221.contigs.RAST.CDS.4616, ERR2221221.contigs.RAST.CDS.2480, ERR2221221.contigs.RAST.CDS.4653, ERR2221221.contigs.RAST.CDS.3689, ERR2221221.contigs.RAST.CDS.1106, ERR2221221.contigs.RAST.CDS.1100, ERR2221221.contigs.RAST.CDS.3015, ERR2221221.contigs.RAST.CDS.4699, ERR2221221.contigs.RAST.CDS.4652, ERR2221221.contigs.RAST.CDS.4651, ERR2221221.contigs.RAST.CDS.4648, ERR2221221.contigs.RAST.CDS.4649